4-aminobutanoate degradation in Sphaerulina musiva SO2202

Class: Amino-acid degradation. Proteins placed by automatic annotation (unreviewed entries).

Member: succinate-semialdehyde dehydrogenase (NAD(+)) (EC 1.2.1.24); succinate-semialdehyde dehydrogenase [NAD(P)(+)] (EC 1.2.1.16); succinate-semialdehyde dehydrogenase (NADP(+)) (EC 1.2.1.79). Genes: SEPMUDRAFT_76415 (N1QI10)
  succinate semialdehyde + NAD(+) + H2O = succinate + NADH + 2 H(+) [RHEA:13217]
  succinate semialdehyde + NADP(+) + H2O = succinate + NADPH + 2 H(+) [RHEA:13213]
